Transport, Outer Membrane in Lactobacillus silagei JCM 19001 IWT126
Subsystem of EMBL GEMs Lactobacillus silagei JCM 19001 IWT126, a genome-scale metabolic model of Lactobacillus silagei JCM 19001 IWT126. It holds 5 reactions.
The model file names no subsystems; reactions are grouped by the subsystem or pathway that their identifiers have in BiGG, VMH, KEGG or MetaCyc, so a group may be only a fragment of its pathway.

1. 1,3-propanediol transporter via diffusion (extracellular to periplasm) (13PPDtex)
   1,3-Propanediol [extracellular space] <=> 1,3-Propanediol [periplasm]

2. Benzyl alcohol transport via diffusion (extraorganism to periplasm) (BZALCtex)
   Benzyl alcohol [periplasm] <=> Benzyl alcohol [extracellular space]

3. Catechol transport via diffusion  extracellular to periplasm (CATECHOLtex)
   Catechol [extracellular space] <=> Catechol [periplasm]

4. Guanine transport via diffusion (extracellular to periplasm) (GUAtex)
   Guanine [extracellular space] <=> Guanine [periplasm]

5. 4-hydroxyphenylacetate transport via diffusion (extracellular to periplasm) (HPAtex)
   4-Hydroxyphenylacetate [extracellular space] <=> 4-Hydroxyphenylacetate [periplasm]